Pathway: Glycerophospholipid metabolism - Thiomicrospira microaerophila
KEGG pathway tmh00564
Organism: Thiomicrospira microaerophila (Prokaryotes > Bacteria > other Gammaproteobacteria > Thiomicrospira)
Derived from the reference map by orthology, which does not show that the pathway is active here.
Class: Metabolism > Lipid metabolism

[Phosphatidylethanolamine (PE) biosynthesis, PA => PS => PE (module M00093, complete in this genome)]
(1) Phosphatidate => CDP-diacylglycerol. CTP + Phosphatidate <=> Diphosphate + CDP-diacylglycerol (R01799, EC 2.7.7.41). Catalysed by phosphatidate cytidylyltransferase: JX580_06675.
(2) CDP-diacylglycerol => Phosphatidylserine. CDP-diacylglycerol + L-Serine <=> CMP + Phosphatidylserine (R01800, EC 2.7.8.8). Catalysed by CDP-diacylglycerol---serine O-phosphatidyltransferase: pssA (JX580_09130).
(3) Phosphatidylserine => Phosphatidylethanolamine. Phosphatidylserine <=> Phosphatidylethanolamine + CO2 (R02055, EC 4.1.1.65). Catalysed by phosphatidylserine decarboxylase: psd (JX580_05270).

[Further reactions]
* sn-Glycerol 3-phosphate <=> Glycerone phosphate. sn-Glycerol 3-phosphate + NAD+ <=> Glycerone phosphate + NADH + H+ (R00842, EC 1.1.1.94). Catalysed by glycerol-3-phosphate dehydrogenase (NAD(P)+): JX580_01105.
* 1-Acyl-sn-glycerol 3-phosphate => Phosphatidate. Phosphatidate + CoA <=> 1-Acyl-sn-glycerol 3-phosphate + Acyl-CoA (R02241, EC 2.3.1.51). Catalysed by 1-acyl-sn-glycerol-3-phosphate acyltransferase: JX580_03160.
* sn-Glycerol 3-phosphate <=> Glycerone phosphate. sn-Glycerol 3-phosphate + NADP+ <=> Glycerone phosphate + NADPH + H+ (R00844, EC 1.1.1.94). Catalysed by glycerol-3-phosphate dehydrogenase (NAD(P)+): JX580_01105.
* sn-Glycerol 3-phosphate => 1-Acyl-sn-glycerol 3-phosphate. Acyl phosphate + sn-Glycerol 3-phosphate <=> 1-Acyl-sn-glycerol 3-phosphate + Orthophosphate (R12241, EC 2.3.1.275). Catalysed by acyl phosphate:glycerol-3-phosphate acyltransferase: plsY (JX580_08185).
* 2-Acyl-sn-glycero-3-phosphoethanolamine => Phosphatidylethanolamine. Acyl-[acyl-carrier protein] + 2-Acyl-sn-glycero-3-phosphoethanolamine <=> Acyl-carrier protein + Phosphatidylethanolamine (R04864, EC 2.3.1.40). Catalysed by acyl-[acyl-carrier-protein]-phospholipid O-acyltransferase / long-chain-fatty-acid--[acyl-carrier-protein] ligase: JX580_11720.
* CDP-diacylglycerol => Phosphatidylglycerophosphate. CDP-diacylglycerol + sn-Glycerol 3-phosphate <=> CMP + Phosphatidylglycerophosphate (R01801, EC 2.7.8.5). Catalysed by CDP-diacylglycerol---glycerol-3-phosphate 3-phosphatidyltransferase: pgsA (JX580_06585).
* Phosphatidylglycerophosphate => Phosphatidylglycerol. Phosphatidylglycerophosphate + H2O <=> Phosphatidylglycerol + Orthophosphate (R02029, EC 3.1.3.27). Catalysed by phosphatidylglycerophosphatase A: JX580_05280.

[Modules complete in this genome]
* Phosphatidylethanolamine (PE) biosynthesis, PA => PS => PE (M00093)
